Pathway: Polyketide sugar unit biosynthesis - Salmonella bongori NCTC 12419
KEGG pathway sbg00523
Organism: Salmonella bongori NCTC 12419 (Prokaryotes > Bacteria > Enterobacteria > Salmonella)
Projected from a reference pathway through KEGG orthologs, so not all of it need apply to this organism.
Class: Metabolism > Metabolism of terpenoids and polyketides

dTDP-L-Rha biosynthesis, Glc-1P => dTDP-L-Rha (module M00793, partly present)
Step 1: D-Glucose 1-phosphate => dTDP-glucose. dTTP + D-Glucose 1-phosphate <=> Diphosphate + dTDP-glucose (R02328, EC 2.7.7.24). Catalysed by glucose-1-phosphate thymidylyltransferase: rffH (SBG_3466).
Step 2: dTDP-glucose => dTDP-4-oxo-6-deoxy-D-glucose. dTDP-glucose <=> dTDP-4-oxo-6-deoxy-D-glucose + H2O (R06513, EC 4.2.1.46). Catalysed by dTDP-glucose 4,6-dehydratase: rffG (SBG_3465).
Step 3: dTDP-4-oxo-6-deoxy-D-glucose => dTDP-4-dehydro-beta-L-rhamnose. Reaction R06514. No gene is listed for this step.
Step 4: dTDP-4-dehydro-beta-L-rhamnose => dTDP-L-rhamnose. Reaction R02777. No gene is listed for this step.

Compounds on the reference map, across all species
D-Glucose 1-phosphate; dTDP-4-dehydro-beta-L-rhamnose; dTDP-glucose; dTDP-6-deoxy-beta-L-talose; dTDP-L-rhamnose; dTDP-4-amino-4,6-dideoxy-D-glucose; dTDP-D-glucuronate; dTDP-3,4-dioxo-2,6-dideoxy-D-glucose; dTDP-D-fucose; dTDP-4-dimethylamino-4,6-dideoxy-5-C-methyl-D-allose; dTDP-4-oxo-5-C-methyl-L-rhamnose; dTDP-4-amino-4,6-dideoxy-5-C-methyl-D-allose; dTDP-4-oxo-6-deoxy-D-glucose; dTDP-3-oxo-6-deoxy-D-glucose; dTDP-3-oxo-4,6-dideoxy-D-glucose; dTDP-3-amino-3,4,6-trideoxy-D-glucose; dTDP-D-desosamine; dTDP-6-deoxy-D-allose; dTDP-3-methyl-4-oxo-2,6-dideoxy-L-allose; dTDP-L-mycarose; Maltol; dTDP-L-megosamine; dTDP-L-olivose; dTDP-L-oleandrose; dTDP-4-oxo-2,6-dideoxy-D-glucose; dTDP-3-amino-3,6-dideoxy-D-glucose; dTDP-4-oxo-6-deoxy-D-allose; dTDP-4-oxo-2,6-dideoxy-L-mannose; dTDP-4-oxo-2,6-dideoxy-D-allose; dTDP-D-mycaminose; dTDP-3-amino-2,3,6-trideoxy-4-keto-D-glucose; dTDP-5-dimethyl-L-lyxose; dTDP-3-oxo-2,6-dideoxy-D-glucose; dTDP-2,6-dideoxy-D-kanosamine; dTDP-D-angolosamine; dTDP-4-oxo-2,3,6-trideoxy-D-glucose; dTDP-4-amino-2,3,4,6-tetradeoxy-D-glucose; dTDP-D-forosamine; dTDP-3-methyl-4-oxo-2,6-dideoxy-D-glucose; dTDP-3-amino-3,6-dideoxy-alpha-D-galactopyranose; dTDP-3-dimethylamino-3,6-dideoxy-alpha-D-galactopyranose; dTDP-3-dehydro-6-deoxy-alpha-D-galactopyranose; dTDP-3-acetamido-3,6-dideoxy-alpha-D-galactopyranose; dTDP-alpha-D-fucofuranose; dTDP-3-O-methyl-4-oxo-2,6-dideoxy-L-mannose; dTDP-3-N,N-dimethylamino-2,3,6-trideoxy-4-keto-D-glucose; dTDP-3-N,N-dimethylamino-4-oxo-2,3,6-trideoxy-L-allose; dTDP-4-hydroxyamino-4,6-dideoxy-alpha-D-glucose; dTDP-4-deoxy-4-thio-alpha-D-digitoxose; dTDP-3-O-methyl-beta-L-rhamnose; dTDP-4-oxo-alpha-D-xylose; dTDP-4-oxo-2-deoxy-alpha-D-pentos-2-ene; dTDP-4-oxo-2-deoxy-beta-L-xylose; dTDP-4-amino-2,4-dideoxy-beta-L-xylose; dTDP-4-methylamino-2,4-dideoxy-beta-L-xylose; dTDP-4-ethylamino-3-O-methyl-2,4-dideoxy-L-threo-pentopyranose; dTDP-3-methyl-4-oxo-alpha-D-ribopyranose; dTDP-madurosamine

Related pathways
- Novobiocin biosynthesis; Amino sugar and nucleotide sugar metabolism; Streptomycin biosynthesis
